Organism: Homo sapiens
Evidence: text mining, prediction, high-throughput screens or automatic expansion of pathway diagrams; not curated as such by hand

Text-mined or predicted regulation:
1. Transcription factors without a cited paper, each regulates transcription of [this gene product]: CEBPA, CTCF, E2F4, EGR1, ESR1, ETS1, FOS, GATA2, MITF, SPI1, TAL1, TFAP2C [PAZAR, DoRothEA confidence D]; MEF2C, SMAD5 [ReMap, DoRothEA confidence D]; VDR [HOCOMOCO, PAZAR, DoRothEA confidence C]

Target: CDV3
Identifier: Q9UKY7
Protein name: Protein CDV3 homolog